L-proline degradation into L-glutamate in Cohnella nanjingensis

Class: Amino-acid degradation. Proteins placed by automatic annotation (unreviewed entries).

Sub-pathway: L-glutamate from L-proline
Step 1 of 2: proline dehydrogenase (EC 1.5.5.2). Genes: H7C19_03470 (A0A7X0VD94)
  L-proline + a quinone = (S)-1-pyrroline-5-carboxylate + a quinol + H(+) [RHEA:23784]
